EMBL GEMs Desulfurella acetivorans A63: Lipids
Organism: Desulfurella acetivorans A63
6 reactions and 5 genes.
The model file names no subsystems; reactions are grouped by the subsystem or pathway that their identifiers have in BiGG, VMH, KEGG or MetaCyc, so a group may be only a fragment of its pathway.

- Acetyl-CoA + Decanoyl CoA <=> 3-Oxododecanoyl-CoA + CoA in the cytosol. Acetyl CoA C acyltransferase  decanoyl CoA (EC 2.3.1.16), encoded by WP_025391907.1.
- Acetyl-CoA + Dodecanoyl CoA n C120CoA <=> 3-Oxotetradecanoyl-CoA + CoA in the cytosol. Acetyl CoA C acyltransferase  dodecanoyl CoA, encoded by WP_025391907.1.
- O2 + 2 2-Methylbutanoyl-CoA => 2 H2O + 2 Trans-2-Methylbut-2-enoyl-CoA in the cytosol. Acyl CoA dehydrogenase  2 methylbutnoyl CoA (EC 1.3.99.2), encoded by WP_025391905.1 or WP_025391906.1.
- NAD+ + Decanoyl CoA <=> Trans-Dec-2-enoyl-CoA + H+ + NADH in the cytosol. Acyl CoA dehydrogenase  decanoyl CoA (EC 1.1.1, 1.3.99.3), encoded by WP_038572393.1.
- NAD+ + Dodecanoyl CoA n C120CoA <=> H+ + NADH + Trans Dodec 2 enoyl CoA in the cytosol. Acyl CoA dehydrogenase  dodecanoyl CoA, encoded by WP_038572393.1.
- NAD+ + 3-Hydroxy-2-methylpropanoate => H+ + NADH + S Methylmalonate semialdehyde in the cytosol. 3 hydroxyacyl CoA dehydrogenase, encoded by WP_025391908.1.